MapMan bin: Nucleotide metabolism > pyrimidines > catabolism > beta-ureidopropionase (PYD3)
Species: Panicum hallii
Database: MapMan bin assignment (PLAZA 5.0)
Identifier: 6.2.4.5
Parent bin: Nucleotide metabolism > pyrimidines > catabolism

Genes assigned to this bin (1):
- Pahal.2G374400
